# Peptidoglycan biosynthesis - Corynebacterium riegelii
KEGG pathway crie00550
Organism: Corynebacterium riegelii (Prokaryotes > Bacteria > Actinomycetota > Corynebacterium)
The steps and any description are KEGG's general ones. This genome's genes are matched to them by orthology.
Only part of this genome's gene assignments is listed here.
Class: Metabolism > Glycan biosynthesis and metabolism

Reactions
  UDP-N-acetyl-alpha-D-glucosamine => UDP-N-acetyl-3-(1-carboxyvinyl)-D-glucosamine. Phosphoenolpyruvate + UDP-N-acetyl-alpha-D-glucosamine <=> UDP-N-acetyl-3-(1-carboxyvinyl)-D-glucosamine + Orthophosphate (R00660, EC 2.5.1.7). Catalysed by UDP-N-acetylglucosamine 1-carboxyvinyltransferase: AK829_12085.
  UDP-N-acetyl-3-(1-carboxyvinyl)-D-glucosamine => UDP-N-acetylmuramate. UDP-N-acetylmuramate + NAD+ <=> UDP-N-acetyl-3-(1-carboxyvinyl)-D-glucosamine + NADH + H+ (R03191, EC 1.3.1.98). Catalysed by UDP-N-acetylmuramate dehydrogenase: murB (AK829_08800).
  UDP-N-acetylmuramate => UDP-N-acetylmuramoyl-L-alanine. ATP + UDP-N-acetylmuramate + L-Alanine <=> ADP + Orthophosphate + UDP-N-acetylmuramoyl-L-alanine (R03193, EC 6.3.2.8). Catalysed by UDP-N-acetylmuramate--alanine ligase: AK829_01570.
  UDP-N-acetylmuramoyl-L-alanine => UDP-N-acetylmuramoyl-L-alanyl-D-glutamate. ATP + UDP-N-acetylmuramoyl-L-alanine + D-Glutamate <=> ADP + Orthophosphate + UDP-N-acetylmuramoyl-L-alanyl-D-glutamate (R02783, EC 6.3.2.9). Catalysed by UDP-N-acetylmuramoylalanine--D-glutamate ligase: murD (AK829_01555).
  UDP-N-acetylmuramoyl-L-alanyl-gamma-D-glutamyl-L-lysine + D-Alanyl-D-alanine => UDPMurNAc(oyl-L-Ala-D-gamma-Glu-L-Lys-D-Ala-D-Ala). ATP + UDP-N-acetylmuramoyl-L-alanyl-gamma-D-glutamyl-L-lysine + D-Alanyl-D-alanine <=> ADP + Orthophosphate + UDPMurNAc(oyl-L-Ala-D-gamma-Glu-L-Lys-D-Ala-D-Ala) (R04573, EC 6.3.2.10). Catalysed by UDP-N-acetylmuramoyl-tripeptide--D-alanyl-D-alanine ligase: AK829_01545.
  UDPMurNAc(oyl-L-Ala-D-gamma-Glu-L-Lys-D-Ala-D-Ala) + di-trans,poly-cis-Undecaprenyl phosphate => MurAc(oyl-L-Ala-D-gamma-Glu-L-Lys-D-Ala-D-Ala)-diphospho-undecaprenol. UDPMurNAc(oyl-L-Ala-D-gamma-Glu-L-Lys-D-Ala-D-Ala) + di-trans,poly-cis-Undecaprenyl phosphate <=> UMP + MurAc(oyl-L-Ala-D-gamma-Glu-L-Lys-D-Ala-D-Ala)-diphospho-undecaprenol (R05629, EC 2.7.8.13). Catalysed by phospho-N-acetylmuramoyl-pentapeptide-transferase: AK829_01550.
  MurAc(oyl-L-Ala-D-gamma-Glu-L-Lys-D-Ala-D-Ala)-diphospho-undecaprenol => Undecaprenyl-diphospho-N-acetylmuramoyl-(N-acetylglucosamine)-L-alanyl-gamma-D-glutamyl-L-lysyl-D-alanyl-D-alanine. MurAc(oyl-L-Ala-D-gamma-Glu-L-Lys-D-Ala-D-Ala)-diphospho-undecaprenol + UDP-N-acetyl-alpha-D-glucosamine <=> Undecaprenyl-diphospho-N-acetylmuramoyl-(N-acetylglucosamine)-L-alanyl-gamma-D-glutamyl-L-lysyl-D-alanyl-D-alanine + UDP (R05662, EC 2.4.1.227). Catalysed by UDP-N-acetylglucosamine--N-acetylmuramyl-(pentapeptide) pyrophosphoryl-undecaprenol N-acetylglucosamine transferase: AK829_01565.
  Undecaprenyl-diphospho-N-acetylmuramoyl-(N-acetylglucosamine)-L-alanyl-gamma-D-glutamyl-L-lysyl-D-alanyl-D-alanine => Undecaprenyl-diphospho-N-acetylmuramoyl-(N-acetylglucosamine)-L-alanyl-D-isoglutaminyl-L-lysyl-D-alanyl-D-alanine. ATP + Undecaprenyl-diphospho-N-acetylmuramoyl-(N-acetylglucosamine)-L-alanyl-gamma-D-glutamyl-L-lysyl-D-alanyl-D-alanine + Ammonia <=> ADP + Orthophosphate + Undecaprenyl-diphospho-N-acetylmuramoyl-(N-acetylglucosamine)-L-alanyl-D-isoglutaminyl-L-lysyl-D-alanyl-D-alanine (R05030, EC 6.3.5.13). Catalysed by lipid II isoglutaminyl synthase (glutamine-hydrolysing): AK829_09240; lipid II isoglutaminyl synthase (glutamine-hydrolysing): AK829_09235.
  UDP-N-acetylmuramoyl-L-alanyl-D-glutamate => UDP-N-acetylmuramoyl-L-alanyl-gamma-D-glutamyl-meso-2,6-diaminopimelate. ATP + UDP-N-acetylmuramoyl-L-alanyl-D-glutamate + meso-2,6-Diaminoheptanedioate <=> ADP + Orthophosphate + UDP-N-acetylmuramoyl-L-alanyl-gamma-D-glutamyl-meso-2,6-diaminopimelate (R02788, EC 6.3.2.13). Catalysed by UDP-N-acetylmuramoyl-L-alanyl-D-glutamate--2,6-diaminopimelate ligase: AK829_01540.
  UDP-N-acetylmuramoyl-L-alanyl-gamma-D-glutamyl-meso-2,6-diaminopimelate + D-Alanyl-D-alanine => UDP-N-acetylmuramoyl-L-alanyl-D-glutamyl-6-carboxy-L-lysyl-D-alanyl-D-alanine. ATP + UDP-N-acetylmuramoyl-L-alanyl-gamma-D-glutamyl-meso-2,6-diaminopimelate + D-Alanyl-D-alanine <=> ADP + Orthophosphate + UDP-N-acetylmuramoyl-L-alanyl-D-glutamyl-6-carboxy-L-lysyl-D-alanyl-D-alanine (R04617, EC 6.3.2.10). Catalysed by UDP-N-acetylmuramoyl-tripeptide--D-alanyl-D-alanine ligase: AK829_01545.
  UDP-N-acetylmuramoyl-L-alanyl-D-glutamyl-6-carboxy-L-lysyl-D-alanyl-D-alanine + di-trans,poly-cis-Undecaprenyl phosphate => Undecaprenyl-diphospho-N-acetylmuramoyl-L-alanyl-D-glutamyl-meso-2,6-diaminopimeloyl-D-alanyl-D-alanine. UDP-N-acetylmuramoyl-L-alanyl-D-glutamyl-6-carboxy-L-lysyl-D-alanyl-D-alanine + di-trans,poly-cis-Undecaprenyl phosphate <=> UMP + Undecaprenyl-diphospho-N-acetylmuramoyl-L-alanyl-D-glutamyl-meso-2,6-diaminopimeloyl-D-alanyl-D-alanine (R05630, EC 2.7.8.13). Catalysed by phospho-N-acetylmuramoyl-pentapeptide-transferase: AK829_01550.
  Undecaprenyl-diphospho-N-acetylmuramoyl-L-alanyl-D-glutamyl-meso-2,6-diaminopimeloyl-D-alanyl-D-alanine => Undecaprenyl-diphospho-N-acetylmuramoyl-(N-acetylglucosamine)-L-alanyl-D-glutamyl-meso-2,6-diaminopimeloyl-D-alanyl-D-alanine. Undecaprenyl-diphospho-N-acetylmuramoyl-L-alanyl-D-glutamyl-meso-2,6-diaminopimeloyl-D-alanyl-D-alanine + UDP-N-acetyl-alpha-D-glucosamine <=> Undecaprenyl-diphospho-N-acetylmuramoyl-(N-acetylglucosamine)-L-alanyl-D-glutamyl-meso-2,6-diaminopimeloyl-D-alanyl-D-alanine + UDP (R05032, EC 2.4.1.227). Catalysed by UDP-N-acetylglucosamine--N-acetylmuramyl-(pentapeptide) pyrophosphoryl-undecaprenol N-acetylglucosamine transferase: AK829_01565.
  UDP-N-acetyl-3-(1-carboxyvinyl)-D-glucosamine => UDP-N-acetylmuramate. UDP-N-acetylmuramate + NADP+ <=> UDP-N-acetyl-3-(1-carboxyvinyl)-D-glucosamine + NADPH + H+ (R03192, EC 1.3.1.98). Catalysed by UDP-N-acetylmuramate dehydrogenase: murB.
  D-Alanine <=> D-Alanyl-D-alanine. ATP + 2 D-Alanine <=> ADP + Orthophosphate + D-Alanyl-D-alanine (R01150, EC 6.3.2.4). Catalysed by D-alanine-D-alanine ligase: AK829_04115.
  trans,trans-Farnesyl diphosphate => di-trans,poly-cis-Undecaprenyl diphosphate. trans,trans-Farnesyl diphosphate + 8 Isopentenyl diphosphate <=> di-trans,poly-cis-Undecaprenyl diphosphate + 8 Diphosphate (R06447, EC 2.5.1.31). Catalysed by undecaprenyl diphosphate synthase: AK829_00715.
  di-trans,poly-cis-Undecaprenyl diphosphate => di-trans,poly-cis-Undecaprenyl phosphate. di-trans,poly-cis-Undecaprenyl diphosphate + H2O <=> di-trans,poly-cis-Undecaprenyl phosphate + Orthophosphate (R05627, EC 3.6.1.27). Catalysed by undecaprenyl-diphosphatase: AK829_03400.

Other genes on the map
  AK829_01535: cell division protein FtsI [K03587; EC 3.4.16.4]
  AK829_01560: cell division protein [K03588; EC 2.4.99.28]
  AK829_09715: cell division protein FtsW [K03588; EC 2.4.99.28]
  AK829_09720: penicillin-binding protein [K05364]
  AK829_07395: D-alanyl-D-alanine carboxypeptidase [K07258; EC 3.4.16.4]
  AK829_11665: D-alanyl-D-alanine carboxypeptidase [K07259; EC 3.4.16.4, 3.4.21.-]
